One subsystem of EMBL GEMs Pseudomonas marincola JCM 14761, a genome-scale metabolic model of Pseudomonas marincola JCM 14761: 5 reactions and 5 genes.
The model file names no subsystems; reactions are grouped by the subsystem or pathway that their identifiers have in BiGG, VMH, KEGG or MetaCyc, so a group may be only a fragment of its pathway.

- 3-(4-Hydroxyphenyl)pyruvate + O2 → CO2 + Homogentisate in the cytosol. 4 Hydroxyphenylpyruvateoxygen oxidoreductase (EC 1.13.11.27), encoded by WP_069900461.1.
- O2 + Homogentisate → H+ + 4 Maleylacetoacetate in the cytosol. Homogentisateoxygen 1 2 oxidoreductase  decyclizing (EC 1.13.11.5), encoded by WP_090509039.1.
- 4 Maleylacetoacetate → 4 Fumarylacetoacetate in the cytosol. Maleylacetoacetate isomerase (EC 5.2.1.2), encoded by WP_090515319.1.
- H2O + 4 Fumarylacetoacetate → Acetoacetate + Fumarate + H+ in the cytosol. Fumarylacetoacetase (EC 3.7.1.2), no gene assigned.
- 2-Hydroxyhepta-2-4-dienedioate ⇌ 2-Oxohept-3-ene-1,7-dioate in the cytosol. 2-hydroxyhepta-2,4-diene-1,7-dioate isomerase, encoded by WP_090510903.1 or WP_090514277.1.

Genes: WP_069900461.1, WP_090509039.1, WP_090510903.1, WP_090514277.1, WP_090515319.1

Subsystem: Tyrosine metabolism